ABI1: predicted functional interactions
Reactome functional interaction network. Organism: Homo sapiens.

ABI1 has a predicted functional interaction (classifier score) with ABI2 (0.94), ABL2 (0.91), ENAH (0.93), HRAS (0.91), NCK2 (0.91), TSC1 (0.91), VASP (0.89), WASF3 (0.90).